Organism: Trinickia soli. Proteins placed by automatic annotation (unreviewed entries).

Sub-pathway: IMP from 5-formamido-1-(5-phospho-D-ribosyl)imidazole-4-carboxamide
Step 1 of 1: IMP cyclohydrolase (EC 3.5.4.10); phosphoribosylaminoimidazolecarboxamide formyltransferase (EC 2.1.2.3). Genes: purH (C0Z19_09095, A0A2N7W8K1)
  IMP + H2O = 5-formamido-1-(5-phospho-D-ribosyl)imidazole-4-carboxamide [RHEA:18445]
  (6R)-10-formyltetrahydrofolate + 5-amino-1-(5-phospho-beta-D-ribosyl)imidazole-4-carboxamide = 5-formamido-1-(5-phospho-D-ribosyl)imidazole-4-carboxamide + (6S)-5,6,7,8-tetrahydrofolate [RHEA:22192]

Sub-pathway: N(1)-(5-phospho-D-ribosyl)glycinamide from 5-phospho-alpha-D-ribose 1-diphosphate
Step 1 of 2: amidophosphoribosyltransferase (EC 2.4.2.14). Genes: purF (C0Z19_25825, A0A2N7VGZ4)
  5-phospho-beta-D-ribosylamine + L-glutamate + diphosphate = 5-phospho-alpha-D-ribose 1-diphosphate + L-glutamine + H2O [RHEA:14905]
Step 2 of 2: phosphoribosylamine--glycine ligase (EC 6.3.4.13). Genes: purD (C0Z19_20920, A0A2N7VRZ9)
  5-phospho-beta-D-ribosylamine + glycine + ATP = N(1)-(5-phospho-beta-D-ribosyl)glycinamide + ADP + phosphate + H(+) [RHEA:17453]

Sub-pathway: N(2)-formyl-N(1)-(5-phospho-D-ribosyl)glycinamide from N(1)-(5-phospho-D-ribosyl)glycinamide (10-formyl THF route)
Step 1 of 1: phosphoribosylglycinamide formyltransferase 1 (EC 2.1.2.2). Genes: purN (C0Z19_26270, A0A2N7VGJ2)
  N(1)-(5-phospho-beta-D-ribosyl)glycinamide + (6R)-10-formyltetrahydrofolate = N(2)-formyl-N(1)-(5-phospho-beta-D-ribosyl)glycinamide + (6S)-5,6,7,8-tetrahydrofolate + H(+) [RHEA:15053]

Sub-pathway: N(2)-formyl-N(1)-(5-phospho-D-ribosyl)glycinamide from N(1)-(5-phospho-D-ribosyl)glycinamide (formate route)
Step 1 of 1: phosphoribosylglycinamide formyltransferase 2 (EC 6.3.1.21). Genes: purT (C0Z19_16050, A0A2N7W0A5)
  N(1)-(5-phospho-beta-D-ribosyl)glycinamide + formate + ATP = N(2)-formyl-N(1)-(5-phospho-beta-D-ribosyl)glycinamide + ADP + phosphate + H(+) [RHEA:24829]

Sub-pathway: 5-amino-1-(5-phospho-D-ribosyl)imidazole from N(2)-formyl-N(1)-(5-phospho-D-ribosyl)glycinamide
Step 1 of 2: phosphoribosylformylglycinamidine synthase (EC 6.3.5.3). Genes: purL (C0Z19_03490, A0A2N7WE87)
  N(2)-formyl-N(1)-(5-phospho-beta-D-ribosyl)glycinamide + L-glutamine + ATP + H2O = 2-formamido-N(1)-(5-O-phospho-beta-D-ribosyl)acetamidine + L-glutamate + ADP + phosphate + H(+) [RHEA:17129]
Step 2 of 2: phosphoribosylformylglycinamidine cyclo-ligase (EC 6.3.3.1). Genes: purM (C0Z19_08760, A0A2N7W8D7)
  2-formamido-N(1)-(5-O-phospho-beta-D-ribosyl)acetamidine + ATP = 5-amino-1-(5-phospho-beta-D-ribosyl)imidazole + ADP + phosphate + H(+) [RHEA:23032]

Sub-pathway: 5-amino-1-(5-phospho-D-ribosyl)imidazole-4-carboxylate from 5-amino-1-(5-phospho-D-ribosyl)imidazole (N5-CAIR route)
Step 1 of 2: 5-(carboxyamino)imidazole ribonucleotide synthase (EC 6.3.4.18). Genes: purK (C0Z19_06320, A0A2N7WAW8)
  5-amino-1-(5-phospho-beta-D-ribosyl)imidazole + hydrogencarbonate + ATP = 5-carboxyamino-1-(5-phospho-D-ribosyl)imidazole + ADP + phosphate + 2 H(+) [RHEA:19317]
Step 2 of 2: 5-(carboxyamino)imidazole ribonucleotide mutase (EC 5.4.99.18). Genes: purE (C0Z19_06325, A0A2N7WAY8)
  5-carboxyamino-1-(5-phospho-D-ribosyl)imidazole + H(+) = 5-amino-1-(5-phospho-D-ribosyl)imidazole-4-carboxylate [RHEA:13193]

Sub-pathway: 5-amino-1-(5-phospho-D-ribosyl)imidazole-4-carboxamide from 5-amino-1-(5-phospho-D-ribosyl)imidazole-4-carboxylate
Step 1 of 2: phosphoribosylaminoimidazolesuccinocarboxamide synthase (EC 6.3.2.6). Genes: purC (C0Z19_06330, A0A2N7WAX8)
  5-amino-1-(5-phospho-D-ribosyl)imidazole-4-carboxylate + L-aspartate + ATP = (2S)-2-[5-amino-1-(5-phospho-beta-D-ribosyl)imidazole-4-carboxamido]succinate + ADP + phosphate + 2 H(+) [RHEA:22628]
Step 2 of 2: adenylosuccinate lyase (EC 4.3.2.2). Genes: C0Z19_09225 (A0A2N7W8L5)
  (2S)-2-[5-amino-1-(5-phospho-beta-D-ribosyl)imidazole-4-carboxamido]succinate = 5-amino-1-(5-phospho-beta-D-ribosyl)imidazole-4-carboxamide + fumarate [RHEA:23920]
  N(6)-(1,2-dicarboxyethyl)-AMP = fumarate + AMP [RHEA:16853]

Sub-pathway: formate from 10-formyl-5,6,7,8-tetrahydrofolate
Step 1 of 1: formyltetrahydrofolate deformylase (EC 3.5.1.10). Genes: purU (C0Z19_13360, A0A2N7W4D2), purU (C0Z19_07175, A0A2N7WBC7)
  (6R)-10-formyltetrahydrofolate + H2O = (6S)-5,6,7,8-tetrahydrofolate + formate + H(+) [RHEA:19833]

Pathway: IMP biosynthesis via de novo pathway (purine metabolism) in Trinickia soli.
